Organism: Homo sapiens

Components:
TLDC2 (TLD domain-containing protein 2, UniProt A0PJX2)
ATP6V1G1 (V-type proton ATPase subunit G 1, UniProt O75348)
ATP6AP2 (Renin receptor, UniProt O75787)
RAPGEF3 (Rap guanine nucleotide exchange factor 3, UniProt O95398)
ATP6V1G2 (V-type proton ATPase subunit G 2, UniProt O95670)
VDR (Vitamin D3 receptor, UniProt P11473)
ATP6V1B1 (V-type proton ATPase subunit B, kidney isoform, UniProt P15313)
ATP6V1B2 (V-type proton ATPase subunit B, brain isoform, UniProt P21281)
ATP6V1C1 (V-type proton ATPase subunit C 1, UniProt P21283)
ATP6V1E1 (V-type proton ATPase subunit E 1, UniProt P36543)
ATP6V1A (V-type proton ATPase catalytic subunit A, UniProt P38606)
ATP6V0D1 (V-type proton ATPase subunit d 1, UniProt P61421)
TCIRG1 (V-type proton ATPase 116 kDa subunit a 3, UniProt Q13488)
ATP6V1F (V-type proton ATPase subunit F, UniProt Q16864)
KIAA2013 (Uncharacterized protein KIAA2013, UniProt Q8IYS2)
ATP6V0D2 (V-type proton ATPase subunit d 2, UniProt Q8N8Y2)
ATP6V1C2 (V-type proton ATPase subunit C 2, UniProt Q8NEY4)
NCOA7 (Nuclear receptor coactivator 7, UniProt Q8NI08)
ATP6V0A1 (V-type proton ATPase 116 kDa subunit a 1, UniProt Q93050)
ATP6V1E2 (V-type proton ATPase subunit E 2, UniProt Q96A05)
ATP6V1G3 (V-type proton ATPase subunit G 3, UniProt Q96LB4)
ROGDI (Protein rogdi homolog, UniProt Q9GZN7)
TBC1D24 (TBC1 domain family member 24, UniProt Q9ULP9)
DMXL1 (DmX-like protein 1, UniProt Q9Y485)
WDR7 (WD repeat-containing protein 7, UniProt Q9Y4E6)
ATP6V1D (V-type proton ATPase subunit D, UniProt Q9Y5K8)

hu.MAP: huMAP3_09477.1
Evidence: machine learning method evidence used in automatic assertion (ECO:0008004)

Complex: Predicted complex ATP6AP2-ATP6V0A1-ATP6V0D1-ATP6V0D2 and others
Complex Portal accession: CPX-16206